Glycerophospholipid metabolism in Anaerosphaera multitolerans

Class: Membrane lipid metabolism. Proteins placed by automatic annotation (unreviewed entries).

Member: glycerol-3-phosphate dehydrogenase [NAD(P)(+)] (EC 1.1.1.94); glycerol-3-phosphate dehydrogenase (NAD(+)) (EC 1.1.1.8). Genes: gpsA (EF514_02560, A0A437S842)
  sn-glycerol 3-phosphate + NAD(+) = dihydroxyacetone phosphate + NADH + H(+) [RHEA:11092]
  sn-glycerol 3-phosphate + NADP(+) = dihydroxyacetone phosphate + NADPH + H(+) [RHEA:11096]
